Organism: Utricularia gibba
Source: MapMan bin assignment (PLAZA 5.0)

Genes assigned to this bin (1):
- unitig_22.g5654

MapMan bin: Vesicle trafficking > post-Golgi trafficking > vesicle tethering > HOPS/CORVET tethering complexes > HOPS-specific component VPS41/VAM2
Identifier: 22.3.4.9.6
Parent bin: Vesicle trafficking > post-Golgi trafficking > vesicle tethering > HOPS/CORVET tethering complexes
